A KEGG organism pathway
Organism: Streptomyces rubrolavendulae (Prokaryotes > Bacteria > Actinomycetota > Streptomyces)
Genes are placed on KEGG's reference pathway by orthology. The organism may not use every step.

Reactions
  Anthraniloyl-CoA => 2-Methylquinolin-4-ol. Anthraniloyl-CoA + 2 Malonyl-CoA <=> 2-Methylquinolin-4-ol + 3 CO2 + 3 CoA (R12049, EC 2.3.1.-). Catalysed by acyl carrier protein: acpM (A4G23_00473), acpP (A4G23_01532), A4G23_05501.
  O-Phospho-L-serine => N-[(2S)-2-Amino-2-carboxyethyl]-L-glutamate. O-Phospho-L-serine + L-Glutamate <=> N-[(2S)-2-Amino-2-carboxyethyl]-L-glutamate + Orthophosphate (R11705, EC 2.5.1.140). Catalysed by N-(2-amino-2-carboxyethyl)-L-glutamate synthase: sbnA_2 (A4G23_04389).

The pathway described above: Biosynthesis of various antibiotics - Streptomyces rubrolavendulae
KEGG pathway srn00998
Class: Metabolism > Biosynthesis of other secondary metabolites
